Protein pupylation in Carbonactinospora thermoautotrophica

Class: Protein modification. Proteins placed by automatic annotation (unreviewed entries).

Other members. Genes: pafA (LI90_2317, A0A132N6W9)
